DTTP biosynthesis in Shewanella maritima

Class: Pyrimidine metabolism. Proteins placed by automatic annotation (unreviewed entries).

Member: thymidylate synthase (EC 2.1.1.45). Genes: thyA (EXU30_15375, A0A411PK01)
  dUMP + (6R)-5,10-methylene-5,6,7,8-tetrahydrofolate = 7,8-dihydrofolate + dTMP [RHEA:12104]
